MapMan bin: RNA processing > RNA 3'-end processing > mRNA polyadenylation > Cleavage Factor I (CF-Im) complex > component CPFS6/CFIm68
Species: Durio zibethinus
Database: MapMan bin assignment (PLAZA 5.0)
Identifier: 16.3.1.4.2
Parent bin: RNA processing > RNA 3'-end processing > mRNA polyadenylation > Cleavage Factor I (CF-Im) complex

Genes assigned to this bin (3):
- Duzib068G0761
- Duzib084G0378
- Duzib205G0891
